Complex III assembly

Organism: Caenorhabditis elegans
Source: Reactome R-CEL-9865881; GO: mitochondrial respiratory chain complex III assembly (GO:0034551)

Inferred computationally, by protein orthology, from the curated human pathway; names of forms and residue numbers follow that pathway's proteins.

PMID: 34969438, 29733856, 28844695, 25914718, 30030361, 37828827, 37823874

Part of: Respiratory electron transport

Steps:

Step 1. TTC19 clears UQCRFS1 fragments from Complex III
Dimer of Late core complex:UQCR10:UQCR11:holo-UQCRFS1(79-274):Fragments => Cytochrome c reductase + 2 Unspecified N-terminal UQCRFS1 fragments
Takes place in: mitochondrial inner membrane
Positive regulators: ddl-3
Where:
  Dimer of Late core complex:UQCR10:UQCR11:holo-UQCRFS1(79-274):Fragments = complex of 2 Late core complex:UQCR10:UQCR11:holo-UQCRFS1(79-274):Fragments
  Late core complex:UQCR10:UQCR11:holo-UQCRFS1(79-274):Fragments = complex of holo-UQCRFS1(79-274), ucr-2.1, UQCRH (T27E9.2), ucr-11, UQCR10 (C14B9.10), Cytochrome b-heme complex, UQCRQ (F45H10.2), Homologues of UQCRC1, CYC1:heme c, UQCRB (T02H6.11), Unspecified N-terminal UQCRFS1 fragments
  holo-UQCRFS1(79-274) = complex of 2Fe-2S, isp-1
  Cytochrome b-heme complex = complex of MT-CYB (CYTB), 2 heme b
  Homologues of UQCRC1 = any of ucr-1, UQCRC1 (mppb-1)
  CYC1:heme c = complex of CYC1 (cyc-1), heme c
  heme c = ferroheme c(2-)
  Cytochrome c reductase = complex of 2 Complex III monomer
  Complex III monomer = complex of ucr-2.1, UQCRH (T27E9.2), ucr-11, UQCR10 (C14B9.10), Complex III catalytic core, UQCRQ (F45H10.2), Homologues of UQCRC1, UQCRB (T02H6.11)
  Complex III catalytic core = complex of holo-UQCRFS1(79-274), Cytochrome b-heme complex, CYC1:heme c
PMID: 37927170, 29243944, 28673544, 21278747

Participating genes (12): C14B9.10, CYTB, F45H10.2, T02H6.11, T27E9.2, cyc-1, ddl-3, isp-1, mppb-1, ucr-1, ucr-11, ucr-2.1